Organism: Cardamine hirsuta
Source: MapMan bin assignment (PLAZA 5.0)

Genes assigned to this bin (3):
- CARHR013660
- CARHR146670
- CARHR146680

MapMan bin: Phytohormone action > jasmonic acid > biosynthesis > allene oxidase cyclase (AOC)
Identifier: 11.7.1.4
Parent bin: Phytohormone action > jasmonic acid > biosynthesis
